# Cell wall organisation > pectin > homogalacturonan > biosynthesis > methyltransferase (CGR)

Organism: Avicennia marina
Source: MapMan bin assignment (PLAZA 5.0)

Genes assigned to this bin (4):
MSTRG.22202, MSTRG.24395, MSTRG.27773, MSTRG.5309

Identifier: 21.3.1.1.3
Parent bin: Cell wall organisation > pectin > homogalacturonan > biosynthesis
